Pyrimidine biosynthesis in Yinghuangia ASG 101

Genome GCF_021165735.1 (Actinomycetota); 9 of 10 orthologous groups present.

- PyrB, Asparta (COG0540; Hte carbamoyltransferase, catalytic subunit): LO772_RS05440 (WP_231777216.1, 325 aa)
- AllB, Dihydroorotase (COG0044; EC 3.5.2.3): LO772_RS04510 (WP_231777040.1, 466 aa), LO772_RS05435 (WP_231777215.1, 429 aa)
  (S)-dihydroorotate + H2O = N-carbamoyl-L-aspartate + H(+)
- PyrD, Dihydroorotate dehydrogenase (COG0167; EC 1.3.5.2): LO772_RS05415 (WP_231777212.1, 382 aa)
  (S)-dihydroorotate + a quinone = orotate + a quinol
- PyrE, Orotate phosphoribosyltransferase (COG0461; EC 2.4.2.10): LO772_RS16940 (WP_231779237.1, 179 aa)
  orotidine 5'-phosphate + diphosphate = orotate + 5-phospho-alpha-D-ribose 1-diphosphate
- PyrF, Orotidine-5'-phosphate decarboxylase (COG0284; EC 4.1.1.23): LO772_RS05410 (WP_231777211.1, 277 aa)
  orotidine 5'-phosphate + H(+) = UMP + CO2
- Adk, Adenylate kinase (COG0563; EC 2.7.4.3): LO772_RS14040 (WP_231778747.1, 218 aa), LO772_RS27160 (WP_231774653.1, 181 aa)
  AMP + ATP = 2 ADP
- PyrH, Uridylate kinase (COG0528; EC 2.7.4.22): LO772_RS23620 (WP_231779690.1, 233 aa)
  UMP + ATP = UDP + ADP
- Ndk, Nucleoside diphosphate kinase (COG0105; EC 2.7.4.6): LO772_RS23070 (WP_231773933.1, 136 aa)
  (1) a ribonucleoside 5'-diphosphate + ATP = a ribonucleoside 5'-triphosphate + ADP. (2) a 2'-deoxyribonucleoside 5'-diphosphate + ATP = a 2'-deoxyribonucleoside 5'-triphosphate + ADP
- PyrG, CTP synthase (UTP-ammonia lyase) (COG0504; EC 6.3.4.2): LO772_RS25755 (WP_231779720.1, 568 aa)
  UTP + L-glutamine + ATP + H2O = CTP + L-glutamate + ADP + phosphate + 2 H(+)
Not found in this genome: PyrC (COG0418)
